Urate degradation in Lampropedia cohaerens

Class: Purine metabolism. Proteins placed by automatic annotation (unreviewed entries).

Other members. Genes: AAV94_08415 (A0A0U1PZD0)
